A KEGG organism pathway
Organism: Ehrlichia chaffeensis Liberty (Prokaryotes > Bacteria > Alphaproteobacteria > Ehrlichia)
Projected from a reference pathway through KEGG orthologs, so not all of it need apply to this organism.

Genes
- iscS (ECHLIB_0505): cysteine desulfurase IscS [K04487; EC 2.8.1.7]
- ECHLIB_0506: rrf2 family protein [K04487; EC 2.8.1.7]
- trmU (ECHLIB_0275): tRNA (5-methylaminomethyl-2-thiouridylate)-methyltransferase [K00566; EC 2.8.1.13]
- thiS (ECHLIB_0892): thiamine biosynthesis protein ThiS [K03154]

Name of this pathway: Sulfur relay system - Ehrlichia chaffeensis Liberty
KEGG pathway echl04122
Class: Genetic Information Processing > Folding, sorting and degradation
